Organism: Gymnopilus dilepis. Proteins placed by automatic annotation (unreviewed entries).

Sub-pathway: XMP from IMP
Step 1 of 1: IMP dehydrogenase (EC 1.1.1.205). Genes: CVT26_007408 (A0A409VN31)
  IMP + NAD(+) + H2O = XMP + NADH + H(+) [RHEA:11708]

Pathway: XMP biosynthesis via de novo pathway (purine metabolism) in Gymnopilus dilepis.
